XMP biosynthesis via de novo pathway in Phenylobacterium deserti

Class: Purine metabolism. Proteins placed by automatic annotation (unreviewed entries).

Sub-pathway: XMP from IMP
Step 1 of 1: IMP dehydrogenase (EC 1.1.1.205). Genes: guaB (DJ018_14000, A0A328ADF7)
  IMP + NAD(+) + H2O = XMP + NADH + H(+) [RHEA:11708]
